A KEGG organism pathway
Organism: Nocardioides marmotae (Prokaryotes > Bacteria > Actinomycetota > Nocardioides)
The steps and any description are KEGG's general ones. This genome's genes are matched to them by orthology.
Only part of this genome's gene assignments is listed here.

## Reaction sequence 1 (genes listed for only part of it)
1. 5-Amino-6-(1-D-ribitylamino)uracil => 5-Amino-5-(4-hydroxybenzyl)-6-(D-ribitylimino)-5,6-dihydrouracil. Reaction R12161.
2. 5-Amino-5-(4-hydroxybenzyl)-6-(D-ribitylimino)-5,6-dihydrouracil => 7,8-Didemethyl-8-hydroxy-5-deazariboflavin. Reaction R12162.
3. New starting compound: (2S)-2-Phospholactate => (2S)-Lactyl-2-diphospho-5'-guanosine. (2S)-2-Phospholactate + GTP <=> (2S)-Lactyl-2-diphospho-5'-guanosine + Diphosphate (R09397, EC 2.7.7.68). Catalysed by 2-phospho-L-lactate/phosphoenolpyruvate guanylyltransferase: cofC (HPC71_06950).
4. (2S)-Lactyl-2-diphospho-5'-guanosine + 7,8-Didemethyl-8-hydroxy-5-deazariboflavin => Coenzyme F420-0. 7,8-Didemethyl-8-hydroxy-5-deazariboflavin + (2S)-Lactyl-2-diphospho-5'-guanosine <=> Coenzyme F420-0 + GMP (R09398, EC 2.7.8.28). Catalysed by LPPG:FO 2-phospho-L-lactate transferase: HPC71_16180.
5. Coenzyme F420-0 => Coenzyme F420-1. Coenzyme F420-0 + GTP + L-Glutamate <=> Coenzyme F420-1 + GDP + Orthophosphate (R09399, EC 6.3.2.31). Catalysed by dehydro coenzyme F420 reductase / coenzyme F420-0:L-glutamate ligase / coenzyme F420-1:gamma-L-glutamate ligase: cofE (HPC71_16185).
6. Coenzyme F420-1 => Coenzyme F420. Coenzyme F420-1 + GTP + L-Glutamate <=> Coenzyme F420 + GDP + Orthophosphate (R09400, EC 6.3.2.34). Catalysed by dehydro coenzyme F420 reductase / coenzyme F420-0:L-glutamate ligase / coenzyme F420-1:gamma-L-glutamate ligase: cofE.

## Reaction sequence 2 (genes listed for only part of it)
1. 3-Phospho-D-glycerate => 3-Phosphonooxypyruvate. 3-Phospho-D-glycerate + NAD+ <=> 3-Phosphonooxypyruvate + NADH + H+ (R01513, EC 1.1.1.95). Catalysed by D-3-phosphoglycerate dehydrogenase / 2-oxoglutarate reductase: serA (HPC71_17660).
2. 3-Phosphonooxypyruvate => O-Phospho-L-serine. Reaction R04173.
3. O-Phospho-L-serine => L-Serine. O-Phospho-L-serine + H2O <=> L-Serine + Orthophosphate (R00582, EC 3.1.3.3). Catalysed by phosphoserine phosphatase: serB (HPC71_10070).

## Reaction sequence 3 (genes listed for only part of it)
1. D-Ribulose 5-phosphate + Formaldehyde => D-arabino-Hex-3-ulose 6-phosphate. Reaction R05338.
2. D-arabino-Hex-3-ulose 6-phosphate => D-Fructose 6-phosphate. Reaction R05339.
3. D-Fructose 6-phosphate => D-Fructose 1,6-bisphosphate. ATP + D-Fructose 6-phosphate <=> ADP + D-Fructose 1,6-bisphosphate (R00756, EC 2.7.1.11). Catalysed by ATP-dependent phosphofructokinase / diphosphate-dependent phosphofructokinase: HPC71_07840.
4. D-Fructose 1,6-bisphosphate <=> D-Glyceraldehyde 3-phosphate. D-Fructose 1,6-bisphosphate <=> Glycerone phosphate + D-Glyceraldehyde 3-phosphate (R01068, EC 4.1.2.13). Catalysed by fructose-bisphosphate aldolase, class II: fbaA (HPC71_19145).

## Further reactions
  2-Phospho-D-glycerate <=> Phosphoenolpyruvate. 2-Phospho-D-glycerate <=> Phosphoenolpyruvate + H2O (R00658, EC 4.2.1.11). Catalysed by enolase 1/2/3: eno (HPC71_04405).
  Oxaloacetate => (S)-Malate. (S)-Malate + NAD+ <=> Oxaloacetate + NADH + H+ (R00342, EC 1.1.1.37). Catalysed by malate dehydrogenase: HPC71_16870.
  Acetate <=> Acetyl-CoA. ATP + Acetate + CoA <=> AMP + Diphosphate + Acetyl-CoA (R00235, EC 6.2.1.1). Catalysed by acetyl-CoA synthetase: acs (HPC71_01070).
  (2R)-3-Sulfolactate => 3-Sulfopyruvate. (2R)-3-Sulfolactate + NAD+ <=> 3-Sulfopyruvate + NADH + H+ (R07136, EC 1.1.1.37). Catalysed by malate dehydrogenase: HPC71_16870.
  D-Fructose 1,6-bisphosphate => D-Fructose 6-phosphate. D-Fructose 1,6-bisphosphate + H2O <=> D-Fructose 6-phosphate + Orthophosphate (R00762, EC 3.1.3.11). Catalysed by fructose-1,6-bisphosphatase II: glpX (HPC71_04820).
  2-Phospho-D-glycerate <=> 3-Phospho-D-glycerate (R01518, EC 5.4.2.11). Catalysed by 2,3-bisphosphoglycerate-dependent phosphoglycerate mutase: HPC71_18130.
  Phosphoenolpyruvate => Enolpyruvoyl-2-diphospho-5'-guanosine. Phosphoenolpyruvate + GTP <=> Enolpyruvoyl-2-diphospho-5'-guanosine + Diphosphate (R12646, EC 2.7.7.105). Catalysed by 2-phospho-L-lactate/phosphoenolpyruvate guanylyltransferase: cofC.
  Enolpyruvoyl-2-diphospho-5'-guanosine + 7,8-Didemethyl-8-hydroxy-5-deazariboflavin => Dehydro coenzyme F420-0. Enolpyruvoyl-2-diphospho-5'-guanosine + 7,8-Didemethyl-8-hydroxy-5-deazariboflavin <=> GMP + Dehydro coenzyme F420-0 (R12648, EC 2.7.8.28). Catalysed by LPPG:FO 2-phospho-L-lactate transferase: HPC71_16180.
  Dehydro coenzyme F420-0 => Coenzyme F420-0. Coenzyme F420-0 + FMN <=> Dehydro coenzyme F420-0 + Reduced FMN (R12720, EC 1.3.8.17). Catalysed by dehydro coenzyme F420 reductase / coenzyme F420-0:L-glutamate ligase / coenzyme F420-1:gamma-L-glutamate ligase: cofE.
  Formate => CO2. Formate + NAD+ <=> H+ + CO2 + NADH (R00519, EC 1.17.1.9). Catalysed by formate dehydrogenase major subunit: HPC71_03915; formate dehydrogenase iron-sulfur subunit: HPC71_03920.
  Pyruvate => Phosphoenolpyruvate. ATP + Pyruvate + H2O <=> AMP + Phosphoenolpyruvate + Orthophosphate (R00199, EC 2.7.9.2). Catalysed by pyruvate, water dikinase: ppsA (HPC71_10390).
  S-(Hydroxymethyl)glutathione => S-Formylglutathione. S-(Hydroxymethyl)glutathione + NAD+ <=> S-Formylglutathione + NADH + H+ (R06983, EC 1.1.1.284). Catalysed by S-(hydroxymethyl)glutathione dehydrogenase / alcohol dehydrogenase: HPC71_03345, HPC71_03380.

This pathway is Methane metabolism - Nocardioides marmotae.
KEGG pathway nmar00680
Class: Metabolism > Energy metabolism

Methane is metabolized principally by methanotrophs and methanogens in the global carbon cycle. Methanotrophs consume methane as the only source of carbon, while methanogens produce methane as a metabolic byproduct. Methylotrophs, which are microorganisms that can obtain energy for growth by oxidizing one-carbon compounds, such as methanol and methane, are situated between methanotrophs and methanogens. Methanogens can obtain energy for growth by converting a limited number of substrates to methane under anaerobic conditions. Three types of methanogenic pathways are known: CO2 to methane, methanol to methane, and acetate to methane. Methanogens use 2-mercaptoethanesulfonate (CoM; coenzyme M) as the terminal methyl carrier in methanogenesis and have four enzymes for CoM biosynthesis. Coenzyme B-Coenzyme M heterodisulfide reductase (Hdr), requiring for the final reaction steps of methanogenic pathway, is divided into two types: cytoplasmic HdrABC in most methanogens and membrane-bound HdrED in Methanosarcina species. In methanotrophs and methyltrophs methane is oxidized to form formaldehyde, which is at the diverging point for further oxidation to CO2 for energy source and assimilation for biosynthesis. There are three pathways that convert formaldehyde to C2 or C3 compounds: serine pathway, ribulose monophosphate pathway, and xylulose monophosphate pathway. The first two pathways are found in prokaryotes and the third is found in yeast. As a special case of methylotrophs, various amines can be used as carbon sources in trimethylamine metabolism.
